# Yersinia pseudotuberculosis okayama_9524

Carbohydrate-active enzymes of this genome, by CAZy family (locus or protein name [GenBank protein]).
Taxonomy ID: 633
Lineage: cellular organisms; Bacteria; Pseudomonadati; Pseudomonadota; Gammaproteobacteria; Enterobacterales; Yersiniaceae; Yersinia; complex; Yersinia pseudotuberculosis
Glycoside Hydrolases (GH) in 40 proteins; GlycosylTransferases (GT) in 35 proteins; Polysaccharide Lyases (PL) in 7 proteins; Carbohydrate Esterases (CE) in 6 proteins; Auxiliary Activitys (AA) in 2 proteins; Carbohydrate-Binding Modules (CBM) in 12 proteins

GH1 (1): okayama9524_14090 (BglA) [BFI69897.1]
GH2 (1): okayama9524_24900 (LacZ) [BFI70978.1]
GH3 (3): okayama9524_10820 (BglB) [BFI69570.1]; okayama9524_25220 (NagZ) [BFI71010.1]; okayama9524_35030 [BFI71991.1]
GH4 (1): okayama9524_01870 [BFI68675.1]
GH5 (1): okayama9524_33240 [BFI71812.1]
GH8 (1): okayama9524_00810 (BcsZ) [BFI68569.1]
GH13 (2): okayama9524_36160 (TreC) [BFI72104.1]; okayama9524_00160 (MalS) [BFI68504.1]
GH18+CBM12 (1): okayama9524_34210 (ChiC) [BFI71909.1]
GH20 (1): okayama9524_12140 (ChB) [BFI69702.1]
GH23 (4): okayama9524_32790 (MltC) [BFI71767.1]; okayama9524_24180 [BFI70906.1]; okayama9524_29600 (MltF) [BFI71448.1]; okayama9524_06250 (SlT) [BFI69113.1]
GH23+CBM50+CBM50 (1): okayama9524_30550 (MltD) [BFI71543.1]
GH31 (1): okayama9524_31790 [BFI71667.1]
GH36 (1): okayama9524_17730 (RafA) [BFI70261.1]
GH42 (1): okayama9524_31830 (BgaB) [BFI71671.1]
GH53 (1): okayama9524_31840 [BFI71672.1]
GH73 (1): okayama9524_18480 (FlgJ) [BFI70336.1]
GH77 (1): okayama9524_01470 (MalQ) [BFI68635.1]
GH94 (1): okayama9524_35100 [BFI71998.1]
GH102 (1): okayama9524_31110 (MltA) [BFI71599.1]
GH103 (2): okayama9524_21360 [BFI70624.1]; okayama9524_27580 (MltB) [BFI71246.1]
GH105 (1): okayama9524_31700 [BFI71658.1]
GH130 (1): okayama9524_25790 [BFI71067.1]
GH154 (1): okayama9524_31730 [BFI71661.1]
GH186 (1): okayama9524_25590 (MdoG) [BFI71047.1]
GH192 (1): okayama9524_35120 [BFI72000.1]
GHnc (4): okayama9524_16640 [BFI70152.1]; okayama9524_33000 [BFI71788.1]; okayama9524_32930 [BFI71781.1]; okayama9524_03850 [BFI68873.1]
GT1 (1): okayama9524_20450 [BFI70533.1]
GT2 (8): okayama9524_24010 (ArnC) [BFI70889.1]; okayama9524_20180 (HmsR) [BFI70506.1]; okayama9524_25580 (MdoH) [BFI71046.1]; okayama9524_10390 (WbyL) [BFI69527.1]; okayama9524_02040 [BFI68692.1]; okayama9524_20430 [BFI70531.1]; okayama9524_39720 (KdtX) [BFI72460.1]; okayama9524_10330 (WbcC) [BFI69521.1]
GT4 (1): okayama9524_10350 (WbyK) [BFI69523.1]
GT5 (1): okayama9524_01360 (GlgA) [BFI68624.1]
GT9 (4): okayama9524_39700 (RfaC) [BFI72458.1]; okayama9524_05920 [BFI69080.1]; okayama9524_02030 [BFI68691.1]; okayama9524_39690 (RfaF) [BFI72457.1]
GT19 (1): okayama9524_30790 (LpxB) [BFI71567.1]
GT25 (1): okayama9524_15280 [BFI70016.1]
GT26 (1): okayama9524_38540 (WecG) [BFI72342.1]
GT28 (1): okayama9524_07160 (MurG) [BFI69204.1]
GT30 (1): okayama9524_39710 (KdtA) [BFI72459.1]
GT35 (2): okayama9524_01370 (GlgP) [BFI68625.1]; okayama9524_01460 (MalP) [BFI68634.1]
GT41 (1): okayama9524_09060 (HmwC) [BFI69394.1]
GT51 (4): okayama9524_01650 (MrcA) [BFI68653.1]; okayama9524_10950 (PbpC) [BFI69583.1]; okayama9524_07660 (B0149) [BFI69254.1]; okayama9524_35740 (MtgA) [BFI72062.1]
GT56 (1): okayama9524_38560 (WecF) [BFI72344.1]
GT60 (1): okayama9524_27530 [BFI71241.1]
GT83 (1): okayama9524_23980 (ArnT) [BFI70886.1]
GT108 (1): okayama9524_25780 [BFI71066.1]
GT119 (2): okayama9524_07150 (FtsW) [BFI69203.1]; okayama9524_11220 (RodA) [BFI69610.1]
GT120 (1): okayama9524_38550 (WzyE) [BFI72343.1]
GT121 (1): okayama9524_05930 [BFI69081.1]
PL2 (2): okayama9524_24290 (KdgC) [BFI70917.1]; okayama9524_00840 (PelY) [BFI68572.1]
PL8 (1): okayama9524_31590 [BFI71647.1]
PL17 (1): okayama9524_05330 [BFI69021.1]
PL22 (1): okayama9524_24390 (OgL) [BFI70927.1]
PL38 (2): okayama9524_05340 [BFI69022.1]; okayama9524_05390 [BFI69027.1]
CE4 (1): okayama9524_30490 [BFI71537.1]
CE4+GH153 (1): okayama9524_20170 (HmsF) [BFI70505.1]
CE8 (1): okayama9524_05990 [BFI69087.1]
CE9 (2): okayama9524_31680 (Naga2) [BFI71656.1]; okayama9524_12090 (NagA) [BFI69697.1]
CE11 (1): okayama9524_07220 (LpxC) [BFI69210.1]
AA10 (1): okayama9524_09240 [BFI69412.1]
AA10+CBM12 (1): okayama9524_34220 [BFI71910.1]
CBM6 (1): okayama9524_29250 [BFI71413.1]
CBM12 (1): okayama9524_03220 [BFI68810.1]
CBM32 (1): okayama9524_00850 [BFI68573.1]
CBM34+GH13 (1): okayama9524_09480 (MalZ) [BFI69436.1]
CBM48+GH13 (2): okayama9524_01330 (GlgB) [BFI68621.1]; okayama9524_01340 (GlgX) [BFI68622.1]
CBM50 (2): okayama9524_21180 [BFI70606.1]; okayama9524_08020 (NlpD) [BFI69290.1]
CBM50+CBM50 (1): okayama9524_04590 [BFI68947.1]